A KEGG organism pathway
Organism: Gorilla gorilla gorilla (western lowland gorilla) (Eukaryotes > Animals > Mammals > Primates)
Derived from the reference map by orthology, which does not show that the pathway is active here.

## Genes
* CCR5 (101153198): C-C chemokine receptor type 5 [K04180]
* CXCR4 (101137662): C-X-C chemokine receptor type 4 isoform X1 [K04189]
* CD4 (101130322): T-cell surface glycoprotein CD4 isoform X1 [K06454]
* CD209 (101151081): CD209 antigen isoform X1 [K06563]
* CLEC4M (101152880): C-type lectin domain family 4 member M isoform X1 [K06563]

This pathway is Virion - Human immunodeficiency virus - Gorilla gorilla gorilla (western lowland gorilla).
KEGG pathway ggo03260
Class: Genetic Information Processing > Information processing in viruses
